Arginine and proline metabolism in Frankia symbiont of Datisca glomerata 4085684
Subsystem of EMBL GEMs Frankia symbiont of Datisca glomerata 4085684, a genome-scale metabolic model of Frankia symbiont of Datisca glomerata 4085684. It holds 34 reactions and 27 genes.
The model file names no subsystems; reactions are grouped by the subsystem or pathway that their identifiers have in BiGG, VMH, KEGG or MetaCyc, so a group may be only a fragment of its pathway.

- N2-Acetyl-L-ornithine + H2O -> Acetate + Ornithine in the cytosol. Acetylornithine deacetylase (EC 3.5.1.16), encoded by WP_013873710.1.
- Carbamoyl phosphate + Ornithine <-> L-Citrulline + H+ + Phosphate in the cytosol. Ornithine carbamoyltransferase (EC 2.1.3.3), encoded by WP_013874469.1.
- L-Aspartate + ATP + L-Citrulline -> AMP + N(omega)-(L-Arginino)succinate + H+ + Diphosphate in the cytosol. Argininosuccinate synthase (EC 6.3.4.5), encoded by WP_013874467.1 or WP_083828233.1.
- N(omega)-(L-Arginino)succinate <-> L-Arginine + Fumarate in the cytosol. Argininosuccinate lyase (EC 4.3.2.1), encoded by WP_083828316.1.
- L-Arginine + H+ -> Agmatine + CO2 in the cytosol. Arginine decarboxylase (EC 4.1.1.19), no gene assigned.
- Agmatine + H2O -> Putrescine + Urea in the cytosol. Agmatinase (EC 3.5.3.11), encoded by WP_013872689.1.
- 2-Oxoglutarate + Putrescine -> 4-Aminobutanal + L-Glutamate in the cytosol. Putrescine Transaminase (EC 2.6.1.82), no gene assigned.
- 4-Aminobutanal + H2O + NAD+ -> 4-Aminobutanoate + 2 H+ + NADH in the cytosol. Aminobutyraldehyde dehydrogenase (EC 1.2.1.3), encoded by WP_013872439.1 or WP_013873436.1.
- 4-Aminobutanoate + 2-Oxoglutarate -> L-Glutamate + Succinic semialdehyde in the cytosol. 4-aminobutyrate transaminase (EC 2.6.1.19), encoded by WP_013872438.1 or WP_013873887.1 or WP_013874154.1.
- Acetyl-CoA + L-Glutamate -> N-Acetyl-L-glutamate + CoA + H+ in the cytosol. N-acetylglutamate synthase (EC 2.3.1.1), encoded by WP_013874473.1.
- N-Acetyl-L-glutamate + ATP -> N-Acetyl-L-glutamyl 5-phosphate + ADP in the cytosol. Acetylglutamate kinase (EC 2.7.2.8), encoded by WP_013874472.1.
- N-Acetyl-L-glutamate 5-semialdehyde + NADP+ + Phosphate <-> N-Acetyl-L-glutamyl 5-phosphate + H+ + NADPH in the cytosol. N-acetyl-g-glutamyl-phosphate reductase (EC 1.2.1.38), encoded by WP_013874474.1.
- N2-Acetyl-L-ornithine + 2-Oxoglutarate <-> N-Acetyl-L-glutamate 5-semialdehyde + L-Glutamate in the cytosol. Acetylornithine transaminase (EC 2.6.1.11), encoded by WP_013873887.1 or WP_013874471.1.
- N-Acetyl-L-glutamate 5-semialdehyde + H2O -> Acetate + L-Glutamate 5-semialdehyde in the cytosol. N-acetylornithine deacetylase, encoded by WP_013873710.1.
- L-Glutamate 5-semialdehyde -> 1-Pyrroline-5-carboxylate + H+ + H2O in the cytosol. L-glutamate 5-semialdehyde dehydratase (spontaneous), spontaneous (no gene).
- 1-Pyrroline-5-carboxylate + 2 H2O + NAD+ -> L-Glutamate + H+ + NADH in the cytosol. 1-pyrroline-5-carboxylate dehydrogenase (EC 1.5.1.12), encoded by WP_013872596.1 or WP_043605264.1.
- ATP + L-Glutamate -> ADP + L-Glutamate 5-phosphate in the cytosol. Glutamate 5-kinase (EC 2.7.2.11), encoded by WP_013872960.1.
- L-Glutamate 5-phosphate + H+ + NADPH -> L-Glutamate 5-semialdehyde + NADP+ + Phosphate in the cytosol. Glutamate-5-semialdehyde dehydrogenase (EC 1.2.1.41), encoded by WP_013872963.1.
- L-Glutamate 5-phosphate + H+ + NADH -> L-Glutamate 5-semialdehyde + NAD+ + Phosphate in the cytosol. Glutamate 5 semialdehyde dehydrogenase (EC 1.2.1.41), encoded by WP_013872963.1.
- L-Glutamate + 2-keto-4-methylthiobutyrate -> 2-Oxoglutarate + L-Methionine in the cytosol. 2-keto-4-methylthiobutyrate transamination (EC 2.6.1.5, 2.6.1.57), encoded by WP_013874569.1.
- 1-Pyrroline-5-carboxylate + 2 H+ + NADPH -> NADP+ + L-Proline in the cytosol. Pyrroline-5-carboxylate reductase (EC 1.5.1.2), encoded by WP_043604083.1.
- FAD + L-Proline -> 1-Pyrroline-5-carboxylate + FADH2 + H+ in the cytosol. Proline dehydrogenase (EC 1.5.99.8), encoded by WP_043605264.1 or WP_085948609.1.
- 1-Pyrroline-5-carboxylate + 2 H+ + NADH -> NAD+ + L-Proline in the cytosol. Pyrroline-5-carboxylate reductase(nadh) (EC 1.5.99.8), encoded by WP_043604083.1.
- H2O + NAD+ + Succinic semialdehyde -> 2 H+ + NADH + Succinate in the cytosol. Succinate-semialdehyde dehydrogenase (NAD) (EC 1.2.1.24), encoded by WP_043602939.1 or WP_083828275.1.
- H2O + NADP+ + Succinic semialdehyde -> 2 H+ + NADPH + Succinate in the cytosol. Succinate-semialdehyde dehydrogenase (NADP) (EC 1.2.1.79), encoded by WP_013873436.1 or WP_043602939.1 or WP_083828275.1.
- L-Arginine + Pyruvate <-> L-Alanine + 2-Oxoarginine in the cytosol. L Arginine pyruvate transaminase (EC 2.6.1.84), no gene assigned.
- H+ + 2-Oxoarginine -> CO2 + 4-Guanidinobutanal in the cytosol. Oxoarginine decarboxylase (EC 4.1.1.75), no gene assigned.
- H2O + NAD+ + 4-Guanidinobutanal -> 2 H+ + NADH + 4 Guanidinobutanoate in the cytosol. 4 Guanidinobutanoate (EC 1.2.1.54), encoded by WP_013873436.1.
- H2O + 4 Guanidinobutanoate -> 4-Aminobutanoate + Urea in the cytosol. 4-Guanidinobutanoate amidinohydrolase (EC 3.5.3.7), encoded by WP_013872689.1.
- 2 ATP + L-Glutamine + H2O + Bicarbonate -> 2 ADP + Carbamoyl phosphate + L-Glutamate + 2 H+ + Phosphate in the cytosol. Carbamoyl-phosphate synthase (glutamine-hydrolysing) (EC 6.3.5.5), encoded by WP_043606826.1.
- 5-Methylthio-D-ribose + ATP -> ADP + H+ + 5-Methylthio-5-deoxy-D-ribose 1-phosphate in the cytosol. 5-methylthioribose kinase (EC 2.7.1.100), encoded by WP_013871984.1.
- 5-Methylthio-5-deoxy-D-ribose 1-phosphate <-> 5-Methylthio-5-deoxy-D-ribulose 1-phosphate in the cytosol. 5-methylthioribose-1-phosphate isomerase (EC 5.3.1.23), encoded by WP_013871984.1.
- 5-Methylthio-5-deoxy-D-ribulose 1-phosphate -> H2O + 2,3-diketo-5-methylthio-1-phosphopentane in the cytosol. 5-Methylthio-5-deoxy-D-ribulose 1-phosphate dehydratase (EC 4.2.1.109), encoded by WP_013871985.1.
- H2O + O2 + 2,3-diketo-5-methylthio-1-phosphopentane -> Formate + 2 H+ + Phosphate + 2-keto-4-methylthiobutyrate in the cytosol. 2,3-diketo-5-methylthio-1-phosphopentane degradation reaction, no gene assigned.